Retinol metabolism in Shewanella sp. (strain ANA-3)
Subsystem of Path2Models BMID000000141152, a genome-scale metabolic model of Shewanella sp. (strain ANA-3). It holds 3 reactions and 2 genes.
The model assigns no subsystems; reactions are grouped by the KEGG pathway of their KEGG reaction, so a group may be only a fragment of its pathway. Arrows are two-way because the pipeline did not curate directions.

1. retinol:NAD+ oxidoreductase (MNXR4592_i), EC 1.1.1.1, 1.1.1.105
   H(+) + NADH(2-) + retinal ⇌ all-trans-retinol + NAD(+)  (intracellular)
   Genes: Shewana3_1837
   KEGG R02124

2. retinol: NADP+ oxidoreductase (MNXR4593_i), EC 1.1.1.-, 1.1.1.105, 1.1.1.300
   H(+) + retinal + NADPH ⇌ all-trans-retinol + NADP(+)  (intracellular)
   Genes: Shewana3_1837
   KEGG R08379

3. retinyl-palmitate palmitohydrolase (MNXR6164_i), EC 3.1.1.-, 3.1.1.1, 3.1.1.13, 3.1.1.21, 3.1.1.3, 3.1.1.64
   H2O + all-trans-retinyl palmitate ⇌ H(+) + palmitate + all-trans-retinol  (intracellular)
   Genes: MetaCyc_GJ9K_2551_MONOMER
   KEGG R02368

Genes: Shewana3_1837, MetaCyc_GJ9K_2551_MONOMER